EMBL GEMs Legionella rubrilucens WA 270A C2: genome-scale metabolic model of Legionella rubrilucens WA 270A C2
Built automatically with CarveMe from the RefSeq genome (Machado et al. 2018, PMID 30192979).

The model has 1460 reactions, 1072 metabolites and 586 genes. Metabolites by compartment: cytosol 746, periplasm 193, extracellular space 133.
The model file names no subsystems; reactions are grouped by the subsystem or pathway that their identifiers have in BiGG, VMH, KEGG or MetaCyc, so a group may be only a fragment of its pathway.

Subsystems (reactions, genes):
- Glycerophospholipid metabolism: 144, 19
- Exchange and demand reactions: 133, 0
- Transport, Inner Membrane: 115, 42
- Cell Envelope Biosynthesis: 106, 33
- Cofactor and Prosthetic Group Biosynthesis: 104, 93
- Nucleotide Salvage Pathway: 89, 54
- Transport, Outer Membrane Porin: 68, 2
- Membrane Lipid Metabolism: 56, 26
- Transport: 42, 30
- Alternate Carbon Metabolism: 41, 37
- Inorganic Ion Transport and Metabolism: 30, 17
- Transport, extracellular: 29, 15
- Murein Recycling: 28, 18
- Transport, Outer Membrane: 24, 7
- PHAs Metabolism: 24, 3
- Purine and Pyrimidine Biosynthesis: 24, 21
- Arginine and proline metabolism: 23, 18
- Lipopolysaccharide Biosynthesis / Recycling: 22, 18
- Tyrosine, Tryptophan, and Phenylalanine Metabolism: 19, 16
- Oxidative Phosphorylation: 17, 27
- Lysine metabolism: 16, 7
- Glycolysis / Gluconeogenesis: 15, 18
- Histidine metabolism: 14, 16
- Reactions with no subsystem: 14, 7
- Threonine and Lysine Metabolism: 13, 10
- Murein Biosynthesis: 12, 7
- Citric Acid Cycle: 11, 15
- Methionine Metabolism: 11, 6
- Pentose phosphate pathway: 11, 10
- Valine, leucine, and isoleucine metabolism: 8, 3
- Glycine and Serine Metabolism: 8, 7
- Folate Metabolism: 8, 5
- Amino acids and related molecules: 8, 5
- 4 hydroxyphenylacetate catabolism: 7, 2
- Pyruvate metabolism: 7, 10
- Nitrogen metabolism: 7, 5
- Alanine and Aspartate Metabolism: 7, 7
- Valine, leucine and isoleucine degradation: 7, 7
- Lipids: 6, 3
- Sterol Biosynthesis: 6, 2
- Glutamate metabolism: 6, 7
- Tyrosine metabolism: 5, 4
- Aromatic Compounds Degradation, B Ketoadipate pathway: 5, 1
- TCA cycle: 4, 4
- Cysteine Metabolism: 4, 6
- Fatty Acid Metabolism: 4, 0
- Carbohydrates and related molecules: 4, 2
- Putative Transporters: 4, 2
- Vitamins and Cofactor Biosynthesis: 4, 2
- NAD Metabolism: 4, 2
- Lysine biosynthesis: 3, 2
- Folate biosynthesis: 3, 2
- Central Metabolism: 3, 3
- Galactose metabolism: 3, 0
- Glyoxylate and dicarboxylate metabolism: 3, 2
- Glycine, serine, alanine, and threonine metabolism: 3, 3
- Anaplerotic Reactions: 3, 5
- Fatty Acid Degradation: 2, 2
- Propanoate metabolism: 2, 2
- Nucleotides and nucleic acids: 2, 1
- Amino Acid Metabolism: 2, 1
- Purine metabolism: 2, 1
- Aromatic Compound degradation: 2, 0
- Nucleotides: 2, 1
- cyanophycin metabolism: 2, 2
- Pyrimidine metabolism: 2, 2
- Polyprenyl Metabolism: 2, 2
- Energy Metabolism: 2, 1
- Glycine, serine and threonine metabolism: 2, 4
- Biomass and maintenance functions: 2, 4
- Gluconeogenesis: 2, 2
- Benzoate degradation: 1, 1
- Aminosugars metabolism: 1, 0
- Coenzymes and prosthetic groups: 1, 0
- Stickland Reaction: 1, 1
- Redox Metabolism: 1, 1
- ATP-driven transport: 1, 3
- Tetrahydrobiopterin: 1, 0
- Fatty acid activation: 1, 1
- Methane metabolism: 1, 1
- Respiratory chain: 1, 2
- Membrane Metabolism: 1, 0
- Calvin cycle/Pentose phosphate pathway: 1, 0
- Other Amino Acid Metabolism: 1, 1
- Butanoate metabolism: 1, 2
- Terpenoid backbone biosynthesis: 1, 1
- Citrate cycle (TCA cycle): 1, 1
- Anaplerotic Pathway: 1, 0
- Methylglyoxal Metabolism: 1, 0
- Fructose and mannose metabolism: 1, 1
- Nucleotide Metabolism: 1, 1
- Inositol phosphate metabolism: 1, 0
- 1 2 Propanediol Catabolism: 1, 1
- Inositol Metabolism: 1, 1
- Wood Ljungadhl Pathway: 1, 0
- Other: 1, 0
- Nitrite metabolism: 1, 1
- Glutathione metabolism: 1, 0
- Homogentisate Pathway: 1, 1
- Respiration: 1, 1
- Vitamin B6 metabolism: 1, 1
- Pyridoxine Metabolism: 1, 1
- Cofactor and Prosthetic Group Metabolism: 1, 4
- Sulfur metabolism: 1, 0

Biomass reaction Biomass reaction: 0.000215957 10-Formyltetrahydrofolate + 0.497466 L-Alanine + 0.000215957 S-Adenosyl-L-methionine + 0.286451 L-Arginine + 0.233442 L-Asparagine + 0.233442 L-Aspartate + 52.4155 ATP + 0.00504062 Calcium + 0.00504062 Chloride + 0.000557809 Coenzyme A + 9.68419e-05 Co2+ + 0.129292 CTP + 0.000686609 Cu2+ + 0.0886878 L-Cysteine + 0.0253397 DATP + 0.0261638 DCTP + 0.0261638 DGTP + 0.0253397 DTTP + 0.000215957 Flavin adenine dinucleotide oxidized + 0.00650293 Fe2+ + 0.00756142 Fe3+ + 0.254849 L-Glutamine + 0.254849 L-Glutamate + 0.59329 Glycine + 0.208303 GTP + 47.0666 H2O + 0.0917461 L-Histidine + 0.281354 L-Isoleucine + 0.189029 Potassium + 0.436303 L-Leucine + 0.332324 L-Lysine + 0.148832 L-Methionine + 0.00840103 Magnesium + 0.000215957 5,10-Methylenetetrahydrofolate + 0.000669178 Mn2+ + 9.68419e-05 Menaquinol 8 + 0.00177318 Nicotinamide adenine dinucleotide + 0.000432883 Nicotinamide adenine dinucleotide phosphate + 0.179414 L-Phenylalanine + 0.214074 L-Proline + 0.000215957 Pyridoxal 5'-phosphate + 0.000215957 Riboflavin + 0.208977 L-Serine + 0.004201 Sulfate + 0.000215957 5,6,7,8-Tetrahydrofolate + 0.000215957 Thiamine diphosphate + 0.245675 L-Threonine + 0.0550478 L-Tryptophan + 0.133541 L-Tyrosine + 0.0968419 Undecaprenyl-diphospho-N-acetylmuramoyl-(N-acetylglucosamine)-L-ala-D-glu-meso-2,6-diaminopimeloyl-D-ala-D-ala + 0.139553 UTP + 0.409798 L-Valine + 0.000330231 Zinc => 52.2462 ADP + 52.2462 H+ + 52.242 Phosphate + 0.749462 Diphosphate